# Tight junction - Falco rusticolus (gyrfalcon)
KEGG pathway frs04530
Organism: Falco rusticolus (gyrfalcon) (Eukaryotes > Animals > Birds > Falconiformes)
Projected from a reference pathway through KEGG orthologs, so not all of it need apply to this organism.
Only part of this genome's gene assignments is listed here.
Class: Cellular Processes > Cellular community - eukaryotes

[Interactions and regulation (reference wiring, genes placed by orthology)]
* CDC42 activates PARD6G/PARD6B/PARD6A.
* PARD6G/PARD6B/PARD6A binds PALS1 and PRKCI.
* PRKCI binds AMOT/AMOTL1/AMOTL2.
* PRKCI activates PARD3 and LLGL1/LLGL2 by phosphorylation.
* AMOT/AMOTL1/AMOTL2 inhibits ARHGAP17.
* ARHGAP17 inhibits CDC42.
* PARD3 inhibits TIAM1.
* LLGL1/LLGL2 binds DLG1 and SCRIB.
* PALS1 binds MPP4, PATJ and MPDZ.
* PATJ binds AMOT/AMOTL1/AMOTL2.
* MPDZ binds AMOT/AMOTL1/AMOTL2.
* PPP2CB group (PPP2CB, PPP2CA, PPP2R2A, PPP2R2C, PPP2R2B, PPP2R2D) inhibits PRKCI by dephosphorylation.
* NF2/119142244 [NF2] inhibits AMOT/AMOTL1/AMOTL2.
* CLDN3 group (CLDN3, CLDN5, CLDN34, CLDN10, CLDN14, CLDN19, CLDN12, CLDN20, CLDN23, CLDN1, CLDN16, CLDN18, CLDN11, CLDN2, CLDN25, 119142358 [CLDN], 119142360 [CLDN], 119143342 [CLDN], 119143630 [CLDN], 119153151 [CLDN], 119154154 [CLDN], 119156745 [CLDN]) binds CLDN3 group.
* CLDN3 group binds TJP3 and PARD3.
* TJP3 binds PATJ.
* OCLN binds OCLN.
* OCLN binds PARD3.
* F11R/JAM2/JAM3 binds F11R/JAM2/JAM3.
* F11R/JAM2/JAM3 binds PARD3.
* RHOA activates GATA4.
* GATA4 induces expression of CLDN3 group.
* NEDD4L/119140612 [NEDD4L] ubiquitinates DLG3.
* 119145556 [MARVELD3] binds 119145556 [MARVELD3].
* CFTR binds NHERF1.
* NHERF1 binds EZR/RDX/MSN.
* EZR/RDX/MSN binds ACTB/ACTG1/119151611 [ACTB_G1].
* MAPK10/MAPK9/MAPK8 activates JUN by phosphorylation.
* JUN induces expression of 119147778 [CD1].
* YBX3 activates CCND1.
* YBX3 induces expression of PCNA.
* YBX3 represses expression of ERBB2 and RUNX1.
* Calcium cation activates MAP3K5.
* MAPK10/MAPK9/MAPK8 activates SRC.
* SRC activates OCLN by phosphorylation.
* PRKCE activates EZR/RDX/MSN by phosphorylation.
* PPP2CB group inhibits OCLN by dephosphorylation.
* HCLS1/CTTN binds ACTR3B group (ACTR3B, ACTR3, ARPC5L, ARPC5, ARPC4, ARPC3, ARPC1A, ARPC1B, ARPC2), ACTB/ACTG1/119151611 [ACTB_G1] and WHAMM.
* The complex of ACTR3B group + ACTB/ACTG1/119151611 [ACTB_G1] + WHAMM binds ACTR3B group.
* PARD3 activates PATJ.
* IGSF5 binds IGSF5.
* IGSF5 binds MAGI1.
* MAGI1 binds ACTN1.
* PRKCI binds PARD6G/PARD6B/PARD6A.
* PRKCI activates STK11 by phosphorylation.
* STK11 activates PRKAA1 group (PRKAA1, PRKAA2, PRKAB1, PRKAB2, PRKAG1, PRKAG2, PRKAG3) by phosphorylation.
* STK11 activates ARHGEF18.
* ARHGEF18 activates RHOA.
* ARHGEF18 binds PATJ.
* RHOA activates ROCK1/ROCK2.
* ROCK1/ROCK2 activates 119142516 [MYL2].
* PRKAA1 group indirectly activates 119142516 [MYL2] by phosphorylation.
* 119142516 [MYL2] activates MYH11 group (MYH11, MYH9, MYH10, MYL9, 119140226 [MYL6]).
* ACTB/ACTG1/119151611 [ACTB_G1] binds ACTN1.
* MARVELD2 binds MARVELD2.
* F11R binds F11R.
* F11R binds AFDN.
* AFDN binds TJP2.
* TJP2 binds RAPGEF2.
* F11R binds RAPGEF6 and TJP2.
* CDC42 activates WHAMM.
* WHAMM binds ACTR3B group and ACTB/ACTG1/119151611 [ACTB_G1].
* ACTR3B group binds ACTB/ACTG1/119151611 [ACTB_G1].

[Genes]
* PARD3 (119146156): partitioning defective protein 3 [K04237]
* PRKACB (119155347): protein kinase A [K04345; EC 2.7.11.11]
* PPP2R2A (119140284): serine/threonine-protein phosphatase 2A regulatory subunit B [K04354]
* PPP2R2C (119146875): serine/threonine-protein phosphatase 2A regulatory subunit B [K04354]
* PPP2R2B (119152695): serine/threonine-protein phosphatase 2A regulatory subunit B [K04354]
* PPP2R2D (119153225): serine/threonine-protein phosphatase 2A regulatory subunit B [K04354]
* PPP2CB (119150396): serine/threonine-protein phosphatase 2A catalytic subunit [K04382; EC 3.1.3.16]
* PPP2CA (119152303): serine/threonine-protein phosphatase 2A catalytic subunit [K04382; EC 3.1.3.16]
* CDC42 (119144698): cell division control protein 42 [K04393]
* MAP3K5 (119149990): mitogen-activated protein kinase kinase kinase 5 [K04426; EC 2.7.11.25]
* MAPK10 (119151525): mitogen-activated protein kinase 8/9/10 (c-Jun N-terminal kinase) [K04440; EC 2.7.11.24]
* MAPK9 (119152104): mitogen-activated protein kinase 8/9/10 (c-Jun N-terminal kinase) [K04440; EC 2.7.11.24]
* MAPK8 (119153817): mitogen-activated protein kinase 8/9/10 (c-Jun N-terminal kinase) [K04440; EC 2.7.11.24]
* JUN (119155866): transcription factor AP-1 [K04448]
* CCND1 (119154714): G1/S-specific cyclin-D1 [K04503]
* RHOA (119146395): Ras homolog gene family, member A [K04513]
* ROCK1 (119143965): Rho-associated protein kinase 1 [K04514; EC 2.7.11.39]
* PCNA (119140268): proliferating cell nuclear antigen [K04802]
* CACNA1D (119146924): voltage-dependent calcium channel L type alpha-1D [K04851]
* CFTR (119149027): cystic fibrosis transmembrane conductance regulator [K05031; EC 5.6.1.6]
* ERBB2 (119158741): receptor tyrosine-protein kinase erbB-2 [K05083; EC 2.7.10.1]
* MAGI1 (119145842): atrophin-1 interacting protein 3 (BAI1-associated protein 1) [K05631]
* ACTB (119147697): actin beta/gamma 1 [K05692]
* 119151611: actin beta/gamma 1 [K05692]
* ACTG1 (119155426): actin beta/gamma 1 [K05692]
* ACTN1 (119151042): actinin alpha 1/4 [K05699]
* AFDN (119149624): afadin [K05702]
* SRC (119154890): tyrosine-protein kinase Src [K05704; EC 2.7.10.2]
* ITGB1 (119146355): integrin beta 1 [K05719]
* TIAM1 (119143417): T-lymphoma invasion and metastasis-inducing protein 1 [K05731]
* ARPC5L (119153703): actin related protein 2/3 complex, subunit 5 [K05754]
* ARPC5 (119155810): actin related protein 2/3 complex, subunit 5 [K05754]
* ARPC4 (119147025): actin related protein 2/3 complex, subunit 4 [K05755]
* ARPC3 (119142462): actin related protein 2/3 complex, subunit 3 [K05756]
* ARPC1A (119146900): actin related protein 2/3 complex, subunit 1A/1B [K05757]
* ARPC1B (119146973): actin related protein 2/3 complex, subunit 1A/1B [K05757]
* ARPC2 (119152232): actin related protein 2/3 complex, subunit 2 [K05758]
* RDX (119143097): radixin [K05762]
* MSN (119157296): moesin [K05763]
* PRKCI (119156711): atypical protein kinase C iota type [K06069; EC 2.7.11.13]
* 119142358: claudin [K06087]
* CLDN3 (119142359): claudin [K06087]
* 119142360: claudin [K06087]
* CLDN5 (119142526): claudin [K06087]
* CLDN34 (119142678): claudin [K06087]
* 119143342: claudin [K06087]
* CLDN10 (119143465): claudin [K06087]
* CLDN14 (119143534): claudin [K06087]
* 119143630: claudin [K06087]
* CLDN19 (119144697): claudin [K06087]
* CLDN12 (119146902): claudin [K06087]
* CLDN20 (119149636): claudin [K06087]
* 119153151: claudin [K06087]
* CLDN23 (119153724): claudin [K06087]
* 119154154: claudin [K06087]
* CLDN1 (119156714): claudin [K06087]
* 119156745: claudin [K06087]
* CLDN16 (119156877): claudin [K06087]
* CLDN18 (119157027): claudin [K06087]
* CLDN11 (119157062): claudin [K06087]
* CLDN2 (119157462): claudin [K06087]
* CLDN25 (119158282): claudin [K06087]
* OCLN (119146225): occludin [K06088]
* F11R (119159236): junctional adhesion molecule 1 [K06089]
* PALS1 (119151036): MAGUK p55 subfamily member 5 [K06091]
* PATJ (119155758): InaD-like protein [K06092]
* PARD6G (119145450): partitioning defective protein 6 [K06093]
* PARD6B (119154807): partitioning defective protein 6 [K06093]
* PARD6A (119157698): partitioning defective protein 6 [K06093]
* LLGL1 (119146896): lethal(2) giant larvae protein [K06094]
* LLGL2 (119157335): lethal(2) giant larvae protein [K06094]
* MPDZ (119141241): multiple PDZ domain protein [K06095]
* TJP3 (119146548): tight junction protein 3 [K06097]
* TJP2 (119140947): tight junction protein 2 [K06098]
* YBX3 (119148676): cold shock domain protein A [K06099]
* AMOTL1 (119143309): angiomotin like [K06104]
* AMOTL2 (119156944): angiomotin like [K06104]
* HCLS1 (119148966): cortactin [K06106]
* CTTN (119154636): cortactin [K06106]
* 119147778: T-cell surface glycoprotein CD1 [K06448]
* JAM2 (119143451): junctional adhesion molecule 2 [K06735]
* JAM3 (119158148): junctional adhesion molecule 3 [K06785]
* IGSF5 (119143039): junctional adhesion molecule 4 [K06786]
* PRKAA1 (119141210): 5'-AMP-activated protein kinase, catalytic alpha subunit [K07198; EC 2.7.11.31]
* PRKAA2 (119155522): 5'-AMP-activated protein kinase, catalytic alpha subunit [K07198; EC 2.7.11.31]
* PRKAB1 (119152511): 5'-AMP-activated protein kinase, regulatory beta subunit [K07199]
* PRKAB2 (119155590): 5'-AMP-activated protein kinase, regulatory beta subunit [K07199]
* PRKAG1 (119139926): 5'-AMP-activated protein kinase, regulatory gamma subunit [K07200]
* PRKAG2 (119147619): 5'-AMP-activated protein kinase, regulatory gamma subunit [K07200]
* PRKAG3 (119152527): 5'-AMP-activated protein kinase, regulatory gamma subunit [K07200]
* STK11 (119146584): serine/threonine-protein kinase 11 [K07298; EC 2.7.11.1]
* RAB8B (119150890): Ras-related protein Rab-8B [K07902]
* EZR (119149935): ezrin [K08007]
* RAPGEF2 (119143412): Rap guanine nucleotide exchange factor 2 [K08018]
* RAPGEF6 (119152058): Rap guanine nucleotide exchange factor 6 [K08020]
* RUNX1 (119142886): runt-related transcription factor 1 [K08367]
* GATA4 (119150020): GATA-binding protein 4 [K09183]
* HSPA4 (119152292): heat shock 70kDa protein 4 [K09489]
* 119142516: myosin regulatory light chain 2 [K10351]
* MYH11 (119147100): myosin heavy chain 9/10/11/14 [K10352]
* MYH9 (119148134): myosin heavy chain 9/10/11/14 [K10352]
* MYH10 (119157937): myosin heavy chain 9/10/11/14 [K10352]
* DLG1 (119156615): disks large protein 1 [K12076]
* 119140226: myosin light chain 6 [K12751]
* MYL9 (119154296): myosin regulatory light chain 9 [K12755]
* 119140612: E3 ubiquitin-protein ligase NEDD4-like [K13305; EC 2.3.2.26]
* NEDD4L (119141209): E3 ubiquitin-protein ligase NEDD4-like [K13305; EC 2.3.2.26]
* NHERF1 (119157065): sodium/hydrogen exchange regulatory cofactor NHE-RF1 [K13365]
* SCRIB (119144021): protein scribble [K16175]
* 119142244: merlin [K16684]
* NF2 (119145475): merlin [K16684]
* AMOT (119157358): angiomotin [K16819]
* MARVELD2 (119141233): MARVEL domain-containing protein 2 [K17291]
* ROCK2 (119149754): Rho-associated protein kinase 2 [K17388; EC 2.7.11.39]
* PRKCE (119156217): novel protein kinase C epsilon type [K18050; EC 2.7.11.13]
* ACTR3B (119147049): actin-related protein 3 [K18584]
* ACTR3 (119152254): actin-related protein 3 [K18584]
* WHAMM (119151255): WASP homolog-associated protein with actin, membranes and microtubules [K20479]
* ARHGAP17 (119146122): Rho GTPase-activating protein 17 [K20638]
* ARHGEF18 (119146425): A-kinase anchor protein 18 [K21066]
* DLG3 (119157210): discs large protein 3 [K21098]
* 119145556: MARVEL domain-containing protein 3 [K21099]
* MPP4 (119151933): MAGUK p55 subfamily member 4 [K21109]
* CGNL1 (119151699): cingulin-like protein 1 [K21110]
